Pathway: Cobalamin transport and metabolism - Penaeus monodon (black tiger shrimp)
KEGG pathway pmoo04980
Organism: Penaeus monodon (black tiger shrimp) (Eukaryotes > Animals > other Arthropods > Crustaceans)
Derived from the reference map by orthology, which does not show that the pathway is active here.
Class: Organismal Systems > Digestive system

Interactions and regulation (reference wiring, genes placed by orthology)
  119592644 [ZNF143_76] binds Hcf.
  Hcf induces expression of 119582212 [MMACHC].
  119585008 [MMAB] activates Cob(II)alamin by binding.
  Cobamide coenzyme activates 119580869 [MUT].
  Cobamide coenzyme binds 119587037 [MMAA].
  119587037 [MMAA] binds 119580869 [MUT].
  Hydroxocobalamin/Cyanocobalamin/Methylcobalamin activates 119582212 [MMACHC] by binding.
  Cob(II)alamin binds 119580850 [MMADHC].
  Cob(II)alamin activates 119580850 [MMADHC] by binding.
  119580850 [MMADHC] changes state to Cob(II)alamin.
  [Methionine synthase]-cob(II)alamin activates 119575084 [MTRR] by binding.

Genes
  119576798: lysosomal cobalamin transporter ABCD4-like [K05678; EC 7.6.2.8]
  (ALD),: member 2 [EC:7.6.2.4]
  119582212: LOW QUALITY PROTEIN: cyanocobalamin reductase / alkylcobalamin dealkylase-like [K14618; EC 1.16.1.6, 2.5.1.151]
  119580850: cobalamin trafficking protein CblD-like isoform X1 [K26006]
  119585008: corrinoid adenosyltransferase-like [K00798; EC 2.5.1.17]
  119587037: methylmalonic aciduria type [K07588; EC 3.6.5.-]
  119580869: methylmalonyl-CoA mutase, mitochondrial-like [K01847; EC 5.4.99.2]
  119575084: methionine synthase reductase-like [K00597; EC 1.16.1.8]
  119576734: methionine synthase-like [K00548; EC 2.1.1.13]
  119592644: zinc finger protein 76-like [K20828]
  Hcf (119580822): host cell factor-like isoform X1 [K14966]
  119597643: peroxiredoxin 1-like isoform X1 [K13279; EC 1.11.1.24]
